Glyoxylate and dicarboxylate metabolism in Angelakisella massiliensis Marseille P3217
Subsystem of EMBL GEMs Angelakisella massiliensis Marseille P3217, a genome-scale metabolic model of Angelakisella massiliensis Marseille P3217. It holds 4 reactions and 3 genes.
The model file names no subsystems; reactions are grouped by the subsystem or pathway that their identifiers have in BiGG, VMH, KEGG or MetaCyc, so a group may be only a fragment of its pathway.

1. Glycolate oxidase (GLYCTO1), EC 1.1.3.15
   Glycolate + O2 -> Glyoxylate + Hydrogen peroxide  (cytosol)
   Genes: WP_071431217.1 or WP_083389903.1

2. Glyoxylate oxidase (GLXO1)
   Glyoxylate + H2O + Nicotinamide adenine dinucleotide -> 2 H+ + Nicotinamide adenine dinucleotide - reduced + Oxalate  (cytosol)

3. Serine-glyoxilate aminotransferase (SPT_syn), EC 2.6.1.45
   Glyoxylate + L-Serine <-> Glycine + Hydroxypyruvate  (cytosol)

4. Glycine oxidase (GLYO1), EC 1.4.3.19, 1.4.3.3
   Glycine + H2O + O2 -> Glyoxylate + Hydrogen peroxide + Ammonium  (cytosol)
   Genes: WP_071431924.1

Genes: WP_071431217.1, WP_083389903.1, WP_071431924.1